MapMan bin: Protein modification > lipidation > Cys-linked prenylation > farnesyl-L-cysteine lyase (FLCY)
Species: Physcomitrium patens
Database: MapMan bin assignment (PLAZA 5.0)
Identifier: 18.3.2.2
Parent bin: Protein modification > lipidation > Cys-linked prenylation

Genes assigned to this bin (1):
- LOC112279627 (farnesylcysteine lyase)
